# Protein homeostasis > ubiquitin-proteasome system > N-degron pathways > Pro/N-degron pathway > GID ubiquitination complex > N-recognin component *(GID4/GID10)

Organism: Solanum tuberosum
Source: MapMan bin assignment (Mercator4 v7, UniTato)

Genes assigned to this bin (1):
- Soltu.DM.10G023220

Identifier: 19.2.1.3.1.4
Parent bin: Protein homeostasis > ubiquitin-proteasome system > N-degron pathways > Pro/N-degron pathway > GID ubiquitination complex
